EMBL GEMs Syntrophomonas zehnderi OL 4: Butanoate metabolism
Organism: Syntrophomonas zehnderi OL 4
4 reactions and 3 genes.
The model file names no subsystems; reactions are grouped by the subsystem or pathway that their identifiers have in BiGG, VMH, KEGG or MetaCyc, so a group may be only a fragment of its pathway.

1. 4-hydroxybutanoyl-CoA dehydratase
   4-Hydroxybutanoyl-CoA → H2O + Vinylacetyl-CoA  (cytosol)
   Genes: WP_046499671.1

2. Acetoin dehydrogenase, EC 1.1.1.303
   NAD+ + R Acetoin → H+ + NADH + Diacetyl  (cytosol)
   Genes: WP_046496103.1

3. Acetoin dehydrogenase
   NADP+ + R Acetoin → H+ + NADPH + Diacetyl  (cytosol)
   Genes: WP_046496103.1

4. HCO3 equilibration reaction, EC 4.2.1.1
   CO2 + H2O ⇌ H+ + Bicarbonate  (cytosol)
   Genes: WP_084691553.1 (can also be spontaneous)